ADP-L-glycero-beta-D-manno-heptose biosynthesis in Rhodocytophaga rosea

Class: Nucleotide-sugar biosynthesis. Proteins placed by automatic annotation (unreviewed entries).

Sub-pathway: ADP-L-glycero-beta-D-manno-heptose from D-glycero-beta-D-manno-heptose 7-phosphate
Step 4 of 4: ADP-glyceromanno-heptose 6-epimerase (EC 5.1.3.20). Genes: rfaD (GXP67_19810, A0A6C0GM65)
  ADP-D-glycero-beta-D-manno-heptose = ADP-L-glycero-beta-D-manno-heptose [RHEA:17577]
